UDP-alpha-D-glucuronate biosynthesis in Pandoraea anhela

Class: Nucleotide-sugar biosynthesis. Proteins placed by automatic annotation (unreviewed entries).

Sub-pathway: UDP-alpha-D-glucuronate from UDP-alpha-D-glucose
Step 1 of 1: UDP-glucose 6-dehydrogenase (EC 1.1.1.22). Genes: PAN31108_02340 (A0A5E4V1T4)
  UDP-alpha-D-glucose + 2 NAD(+) + H2O = UDP-alpha-D-glucuronate + 2 NADH + 3 H(+) [RHEA:23596]
